Organism: Fragaria vesca
Source: MapMan bin assignment (PLAZA 5.0)

Genes assigned to this bin (2):
- FvH4_5g07980
- FvH4_5g08040

MapMan bin: RNA processing > organelle machinery > ribonuclease activities > exo-/endoribonuclease (RNase J)
Identifier: 16.11.1.4
Parent bin: RNA processing > organelle machinery > ribonuclease activities
